Glycolysis in Acetoanaerobium sticklandii DSM 519

Genome GCF_000196455.1 (Clostridia); 10 of 18 orthologous groups present.

- Pgi, Glucose-6-phosphate isomerase (COG0166; EC 5.3.1.9): CLOST_RS03275 (WP_013360820.1, 453 aa)
- PfkA, 6-phosphofructokinase, ATP- or PPi-dependent (COG0205; EC 2.7.1.11;EC 2.7.1.90): CLOST_RS04835 (WP_013361140.1, 406 aa), CLOST_RS08355 (WP_013361861.1, 319 aa)
- RbsK, 6-phosphofructokinase, ribokinase family (COG0524; EC 2.7.1.11): CLOST_RS06220 (WP_013361419.1, 265 aa), CLOST_RS10010 (WP_041487188.1, 368 aa), CLOST_RS12220 (WP_013362621.1, 298 aa)
- Fba, Fructose bisphosphate aldolase, class II (COG0191; EC 4.1.2.13): CLOST_RS06150 (WP_013361405.1, 311 aa)
- TpiA, Triosephosphate isomerase (COG0149; EC 5.3.1.1): CLOST_RS03475 (WP_013360863.1, 248 aa)
- GapA, Glyceraldehyde-3-phosphate dehydrogenase (COG0057; EC 1.2.1.12): CLOST_RS03465 (WP_013360861.1, 339 aa)
- Pgk, 3-phosphoglycerate kinase (COG0126; EC 2.7.2.3): CLOST_RS03470 (WP_041487326.1, 396 aa)
- GpmI, Phosphoglycerate mutase, BPG-independent (COG0696; EC 5.4.2.12): CLOST_RS03480 (WP_013360864.1, 507 aa)
- Eno, Enolase (COG0148; EC 4.2.1.11): CLOST_RS03485 (WP_013360865.1, 430 aa)
- PykF, Pyruvate kinase (COG0469; EC 2.7.1.40): CLOST_RS08350 (WP_013361860.1, 583 aa)
Not found in this genome: Glk (COG0837), Hxk (COG5026), OxdD (COG2140), Pfk2 (COG4809), Fba1 (COG3588), FbaB (COG1830), GpmA (COG0588), ApgM (COG3635)
